# Predicted complex ATF4-CEBPB-RASSF7-SPARC
Organism: Homo sapiens
Complex Portal accession: CPX-22742

Components:
SPARC (SPARC, UniProt P09486)
CEBPB (CCAAT/enhancer-binding protein beta, UniProt P17676)
ATF4 (Cyclic AMP-dependent transcription factor ATF-4, UniProt P18848)
RASSF7 (Ras association domain-containing protein 7, UniProt Q02833)

hu.MAP: huMAP3_14915.1
Evidence: machine learning method evidence used in automatic assertion (ECO:0008004)